Gluconeogenesis in Luteimonas marina

Class: Carbohydrate biosynthesis. Proteins placed by automatic annotation (unreviewed entries).

Member: phosphoenolpyruvate carboxykinase (GTP) (EC 4.1.1.32). Genes: pckG (FQY83_07305, A0A5C5U6Q8)
  oxaloacetate + GTP = phosphoenolpyruvate + GDP + CO2 [RHEA:10388]
Member: pyruvate, water dikinase (EC 2.7.9.2). Genes: ppsA (FQY83_03555, A0A5C5UEQ2)
  pyruvate + ATP + H2O = phosphoenolpyruvate + AMP + phosphate + 2 H(+) [RHEA:11364]
Member: glucose-6-phosphate isomerase (EC 5.3.1.9). Genes: pgi (FQY83_00685, A0A5C5UB17)
  alpha-D-glucose 6-phosphate = beta-D-fructose 6-phosphate [RHEA:11816]
Member: triose-phosphate isomerase (EC 5.3.1.1). Genes: tpiA (FQY83_00925, A0A5C5UBA8)
  D-glyceraldehyde 3-phosphate = dihydroxyacetone phosphate [RHEA:18585]
